Organism: Elaeis guineensis
Source: MapMan bin assignment (PLAZA 5.0)

Genes assigned to this bin (1):
- p5.00_sc00969_p0001

MapMan bin: Amino acid metabolism > degradation > branched-chain amino acid > branched-chain alpha-keto acid dehydrogenase complex > E1 2-oxoisovalerate dehydrogenase subcomplex > subunit beta
Identifier: 4.2.7.2.1.2
Parent bin: Amino acid metabolism > degradation > branched-chain amino acid > branched-chain alpha-keto acid dehydrogenase complex > E1 2-oxoisovalerate dehydrogenase subcomplex
